# Cellular respiration > oxidative phosphorylation > alternative NAD(P)H dehydrogenase activities > type-II NAD(P)H dehydrogenase activities > NAD(P)H dehydrogenase (NDC)

Organism: Selaginella moellendorffii
Source: MapMan bin assignment (PLAZA 5.0)

Genes assigned to this bin (1):
- SMO172G0167

Identifier: 2.4.2.1.3
Parent bin: Cellular respiration > oxidative phosphorylation > alternative NAD(P)H dehydrogenase activities > type-II NAD(P)H dehydrogenase activities
